Threonine degradation

Organism: Rosa chinensis
Source: Plant Reactome R-RCH-1119271; GO: L-threonine catabolic process (GO:0006567)

Inferred computationally, by protein orthology, from the curated rice pathway; names of forms and residue numbers follow that pathway's proteins.

Parent pathway: Amino acid catabolism

Steps (the source gives no order):

(1) Methylglyoxal formation from amino acetone
Reaction: aminoacetone [cytosol] + H2O + O2 [cytosol] → NH3 [cytosol] + H2O2 [cytosol] + MGXL [cytosol]
Catalysed by: Homologues of Amine oxidase [cytosol], primary methylamine oxidase activity (EC 1.4.3.21)
Where:
  MGXL = methylglyoxal
  Homologues of Amine oxidase = any of LOC112198176, RchiOBHm_Chr4g0416461

(2) Threonine to glycine formation
Reaction: L-Thr → Gly + CH3CHO
Takes place in: cytosol
Catalysed by: LOC112192997, L-allo-threonine aldolase activity (EC 4.1.2.49)
Where:
  L-Thr = L-threonine zwitterion
  Gly = glycine zwitterion
  CH3CHO = acetaldehyde

Members (3): LOC112192997, LOC112198176, RchiOBHm_Chr4g0416461